# Vesicle trafficking > Golgi-ER retrograde trafficking > Coat protein I (COPI) coatomer machinery > coat protein complex > subunit epsilon

Organism: Carpinus fangiana
Source: MapMan bin assignment (PLAZA 5.0)

Genes assigned to this bin (2):
- Cfa000762
- Cfa026260

Identifier: 22.2.1.1.3
Parent bin: Vesicle trafficking > Golgi-ER retrograde trafficking > Coat protein I (COPI) coatomer machinery > coat protein complex
